Organism: Kyrpidia spormannii. Proteins placed by automatic annotation (unreviewed entries).

Sub-pathway: D-alanine from L-alanine
Step 1 of 1: alanine racemase (EC 5.1.1.1). Genes: alr (CVV65_14875, A0A2K8NAB2)
  L-alanine = D-alanine [RHEA:20249]

Pathway: D-alanine biosynthesis (amino-acid biosynthesis) in Kyrpidia spormannii.
